# Photosynthesis > photorespiration > glycolate oxidase

Organism: Actinidia chinensis
Source: MapMan bin assignment (PLAZA 5.0)

Genes assigned to this bin (3):
- Actinidia01562
- Actinidia18836
- Actinidia20599

Identifier: 1.3.2
Parent bin: Photosynthesis > photorespiration
